MapMan bin: Amino acid metabolism > degradation > lysine > D-2-hydroxyglutarate dehydrogenase
Species: Carpinus fangiana
Database: MapMan bin assignment (PLAZA 5.0)
Identifier: 4.2.4.4
Parent bin: Amino acid metabolism > degradation > lysine

Genes assigned to this bin (1):
- Cfa023942
